# Arginine biosynthesis - Candidatus Methylopumilus planktonicus
KEGG pathway mbat00220
Organism: Candidatus Methylopumilus planktonicus (Prokaryotes > Bacteria > Betaproteobacteria > Methylopumilus)
Genes are placed on KEGG's reference pathway by orthology. The organism may not use every step.
Class: Metabolism > Amino acid metabolism

Ornithine biosynthesis, glutamate => ornithine (module M00028, complete in this genome):
(1) L-Glutamate => N-Acetyl-L-glutamate. Acetyl-CoA + L-Glutamate <=> CoA + N-Acetyl-L-glutamate (R00259, EC 2.3.1.1). Catalysed by glutamate N-acetyltransferase / amino-acid N-acetyltransferase: argJ (BN1208_0312); amino-acid N-acetyltransferase: argA (BN1208_1160).
(2) N-Acetyl-L-glutamate => N-Acetyl-L-glutamate 5-phosphate. ATP + N-Acetyl-L-glutamate <=> ADP + N-Acetyl-L-glutamate 5-phosphate (R02649, EC 2.7.2.8). Catalysed by acetylglutamate kinase: argB (BN1208_1161).
(3) N-Acetyl-L-glutamate 5-phosphate => N-Acetyl-L-glutamate 5-semialdehyde. N-Acetyl-L-glutamate 5-semialdehyde + Orthophosphate + NADP+ <=> N-Acetyl-L-glutamate 5-phosphate + NADPH + H+ (R03443, EC 1.2.1.38). Catalysed by N-acetyl-gamma-glutamyl-phosphate reductase: argC (BN1208_0055).
(4) N-Acetyl-L-glutamate 5-semialdehyde => N-Acetylornithine. N-Acetylornithine + 2-Oxoglutarate <=> N-Acetyl-L-glutamate 5-semialdehyde + L-Glutamate (R02283, EC 2.6.1.11). Catalysed by acetylornithine/N-succinyldiaminopimelate aminotransferase: argD (BN1208_0693).
(5) N-Acetylornithine <=> L-Ornithine. N-Acetylornithine + L-Glutamate <=> L-Ornithine + N-Acetyl-L-glutamate (R02282, EC 2.3.1.35). Catalysed by glutamate N-acetyltransferase / amino-acid N-acetyltransferase: argJ.

Arginine biosynthesis, ornithine => arginine (module M00844, complete in this genome):
(1) Carbamoyl phosphate + L-Ornithine => L-Citrulline. Carbamoyl phosphate + L-Ornithine <=> Orthophosphate + L-Citrulline (R01398, EC 2.1.3.3). Catalysed by ornithine carbamoyltransferase: argF (BN1208_0694).
(2) L-Citrulline + L-Aspartate => N-(L-Arginino)succinate. ATP + L-Citrulline + L-Aspartate <=> AMP + Diphosphate + N-(L-Arginino)succinate (R01954, EC 6.3.4.5). Catalysed by argininosuccinate synthase: argG (BN1208_0695).
(3) N-(L-Arginino)succinate => L-Arginine + Fumarate. N-(L-Arginino)succinate <=> Fumarate + L-Arginine (R01086, EC 4.3.2.1). Catalysed by argininosuccinate lyase: argH (BN1208_0016).

Ornithine-ammonia cycle (module M00978, partly present):
(1) Ammonia => L-Glutamine. ATP + L-Glutamate + Ammonia <=> ADP + Orthophosphate + L-Glutamine (R00253, EC 6.3.1.2). Catalysed by glutamine synthetase: glnA (BN1208_1265).
(2) L-Glutamine => Carbamoyl phosphate. 2 ATP + L-Glutamine + HCO3- + H2O <=> 2 ADP + Orthophosphate + L-Glutamate + Carbamoyl phosphate (R00575, EC 6.3.5.5). Catalysed by carbamoyl-phosphate synthase large subunit: carB (BN1208_1036); carbamoyl-phosphate synthase small subunit: carA (BN1208_1037).
(3) Carbamoyl phosphate => L-Citrulline. Reaction R01398 (argF), as in step 1 of module M00844.
(4) L-Citrulline => N-(L-Arginino)succinate. Reaction R01954 (argG), as in step 2 of module M00844.
(5) N-(L-Arginino)succinate => L-Arginine. Reaction R01086 (argH), as in step 3 of module M00844.
(6) L-Arginine => CO2 + Ammonia. Reaction R13308. No gene is listed for this step.

Further reactions:
L-Glutamine => Ammonia. L-Glutamine + H2O <=> L-Glutamate + Ammonia (R00256, EC 6.3.5.5). Catalysed by carbamoyl-phosphate synthase large subunit: carB; carbamoyl-phosphate synthase small subunit: carA.
2-Oxoglutarate => L-Glutamate. L-Alanine + 2-Oxoglutarate <=> Pyruvate + L-Glutamate (R00258, EC 2.6.1.2). Catalysed by alanine-synthesizing transaminase: yfbQ (BN1208_0642).
2-Oxoglutarate => L-Glutamate. L-Aspartate + 2-Oxoglutarate <=> Oxaloacetate + L-Glutamate (R00355, EC 2.6.1.1). Catalysed by aspartate aminotransferase: aspC (BN1208_0744).

Compounds on the reference map, across all species:
CO2; Ammonia; L-Glutamate; 2-Oxoglutarate; L-Aspartate; L-Arginine; L-Glutamine; L-Ornithine; Urea; Fumarate; Carbamoyl phosphate; L-Citrulline; N-Acetylornithine; N-Acetyl-L-glutamate; Urea-1-carboxylate; N-Acetyl-L-glutamate 5-semialdehyde; N-(L-Arginino)succinate; N-Acetyl-L-glutamate 5-phosphate; N-Acetyl-L-citrulline; LysW-L-glutamate; LysW-L-glutamyl 5-phosphate; LysW-L-glutamate 5-semialdehyde; LysW-L-ornithine

Modules complete in this genome:
Ornithine biosynthesis, glutamate => ornithine (M00028)
Arginine biosynthesis, ornithine => arginine (M00844)

Related pathways:
Citrate cycle (TCA cycle); Pyrimidine metabolism; Alanine, aspartate and glutamate metabolism; Arginine and proline metabolism; D-Amino acid metabolism; Nitrogen metabolism
